One subsystem of Photobacterium_phosphoreum_MAG_03_testmultiplegenomes (TheMEMOLab/SalmonMicrobialGenomeAtlas_SMGA), a genome-scale metabolic model of Photobacterium phosphoreum: 3 reactions and 15 genes.
The model file names no subsystems; reactions are grouped by the subsystem or pathway that their identifiers have in BiGG, VMH, KEGG or MetaCyc, so a group may be only a fragment of its pathway.

1. acetaldehyde NAD plus oxidoreductase CoA acetylating, EC 1.2.1.10
   Nicotinamide adenine dinucleotide + Coenzyme A + Acetaldehyde <-> H+ + Nicotinamide adenine dinucleotide - reduced + Acetyl-CoA  (cytosol)
   Genes: (Photobacterium_phosphoreum_MAG_03__testmultiplegenomes.RAST.CDS.4550 or Photobacterium_phosphoreum_MAG_03__testmultiplegenomes.RAST.CDS.1662 or Photobacterium_phosphoreum_MAG_03__testmultiplegenomes.RAST.CDS.3551 or Photobacterium_phosphoreum_MAG_03__testmultiplegenomes.RAST.CDS.1004 or Photobacterium_phosphoreum_MAG_03__testmultiplegenomes.RAST.CDS.1005 or Photobacterium_phosphoreum_MAG_03__testmultiplegenomes.RAST.CDS.203 or Photobacterium_phosphoreum_MAG_03__testmultiplegenomes.RAST.CDS.3506 or Photobacterium_phosphoreum_MAG_03__testmultiplegenomes.RAST.CDS.3465) or Photobacterium_phosphoreum_MAG_03__testmultiplegenomes.RAST.CDS.3465

2. L Phenylalanine 2 oxoglutarate aminotransferase, EC 2.6.1.1, 2.6.1.5, 2.6.1.57
   2-Oxoglutarate + L-Phenylalanine <-> L-Glutamate + Phenylpyruvate  (cytosol)
   Genes: Photobacterium_phosphoreum_MAG_03__testmultiplegenomes.RAST.CDS.3454 or (Photobacterium_phosphoreum_MAG_03__testmultiplegenomes.RAST.CDS.3660 or Photobacterium_phosphoreum_MAG_03__testmultiplegenomes.RAST.CDS.2826)

3. S 3 hydroxyacyl CoA NAD plus oxidoreductase, EC 1.1.1.157, 1.1.1.35
   4 H+ + Nicotinamide adenine dinucleotide + (3S)-3-Hydroxyadipyl-CoA <-> Nicotinamide adenine dinucleotide - reduced + 3-Oxoadipyl-CoA  (cytosol)
   Genes: Photobacterium_phosphoreum_MAG_03__testmultiplegenomes.RAST.CDS.3330 or Photobacterium_phosphoreum_MAG_03__testmultiplegenomes.RAST.CDS.359 or Photobacterium_phosphoreum_MAG_03__testmultiplegenomes.RAST.CDS.257 or Photobacterium_phosphoreum_MAG_03__testmultiplegenomes.RAST.CDS.1864

Genes: Photobacterium_phosphoreum_MAG_03__testmultiplegenomes.RAST.CDS.4550, Photobacterium_phosphoreum_MAG_03__testmultiplegenomes.RAST.CDS.1662, Photobacterium_phosphoreum_MAG_03__testmultiplegenomes.RAST.CDS.3551, Photobacterium_phosphoreum_MAG_03__testmultiplegenomes.RAST.CDS.1004, Photobacterium_phosphoreum_MAG_03__testmultiplegenomes.RAST.CDS.1005, Photobacterium_phosphoreum_MAG_03__testmultiplegenomes.RAST.CDS.203, Photobacterium_phosphoreum_MAG_03__testmultiplegenomes.RAST.CDS.3506, Photobacterium_phosphoreum_MAG_03__testmultiplegenomes.RAST.CDS.3465, Photobacterium_phosphoreum_MAG_03__testmultiplegenomes.RAST.CDS.3454, Photobacterium_phosphoreum_MAG_03__testmultiplegenomes.RAST.CDS.3660, Photobacterium_phosphoreum_MAG_03__testmultiplegenomes.RAST.CDS.2826, Photobacterium_phosphoreum_MAG_03__testmultiplegenomes.RAST.CDS.3330, Photobacterium_phosphoreum_MAG_03__testmultiplegenomes.RAST.CDS.359, Photobacterium_phosphoreum_MAG_03__testmultiplegenomes.RAST.CDS.257, Photobacterium_phosphoreum_MAG_03__testmultiplegenomes.RAST.CDS.1864

Subsystem: Phenylalanine metabolism